# Vesicle trafficking > Golgi-ER retrograde trafficking > protein cargo receptor activities > K/HDEL-signature cargo receptor (ERD2)

Organism: Helianthus annuus
Source: MapMan bin assignment (PLAZA 5.0)

Genes assigned to this bin (3):
- HanXRQChr14g0436541
- HanXRQChr04g0114881
- HanXRQChr01g0022371

Identifier: 22.2.2.4
Parent bin: Vesicle trafficking > Golgi-ER retrograde trafficking > protein cargo receptor activities
